GMP biosynthesis in Mycobacterium shinjukuense

Class: Purine metabolism. Proteins placed by automatic annotation (unreviewed entries).

Sub-pathway: GMP from XMP (L-Gln route)
Step 1 of 1: GMP synthase (glutamine-hydrolyzing) (EC 6.3.5.2). Genes: guaA (MSHI_26320, A0A7I7MRI6)
  XMP + L-glutamine + ATP + H2O = GMP + L-glutamate + AMP + diphosphate + 2 H(+) [RHEA:11680]
